A KEGG organism pathway
Organism: Aeromonas bestiarum (Prokaryotes > Bacteria > other Gammaproteobacteria > Aeromonas)
Projected from a reference pathway through KEGG orthologs, so not all of it need apply to this organism.

[Reactions]
- L-Aspartate => 4-Phospho-L-aspartate. ATP + L-Aspartate <=> ADP + 4-Phospho-L-aspartate (R00480, EC 2.7.2.4). Catalysed by aspartate kinase: IU367_02955, lysC (IU367_08830); bifunctional aspartokinase / homoserine dehydrogenase 1: thrA (IU367_06380); bifunctional aspartokinase / homoserine dehydrogenase 2: IU367_02610.
- Sulfate => Adenylyl sulfate. ATP + Sulfate <=> Diphosphate + Adenylyl sulfate (R00529, EC 2.7.7.4). Catalysed by sulfate adenylyltransferase subunit 1: cysN (IU367_03645); sulfate adenylyltransferase subunit 2: cysD (IU367_03640).
- Pyruvate + L-Aspartate 4-semialdehyde => (2S,4S)-4-Hydroxy-2,3,4,5-tetrahydrodipicolinate. L-Aspartate 4-semialdehyde + Pyruvate <=> (2S,4S)-4-Hydroxy-2,3,4,5-tetrahydrodipicolinate + H2O (R10147, EC 4.3.3.7). Catalysed by 4-hydroxy-tetrahydrodipicolinate synthase: dapA (IU367_04030), IU367_18875.
- (2S,4S)-4-Hydroxy-2,3,4,5-tetrahydrodipicolinate => 2,3,4,5-Tetrahydrodipicolinate. 2,3,4,5-Tetrahydrodipicolinate + NAD+ + H2O <=> (2S,4S)-4-Hydroxy-2,3,4,5-tetrahydrodipicolinate + NADH + H+ (R04198, EC 1.17.1.8). Catalysed by 4-hydroxy-tetrahydrodipicolinate reductase: dapB (IU367_08045).
- (2S,4S)-4-Hydroxy-2,3,4,5-tetrahydrodipicolinate => 2,3,4,5-Tetrahydrodipicolinate. 2,3,4,5-Tetrahydrodipicolinate + NADP+ + H2O <=> (2S,4S)-4-Hydroxy-2,3,4,5-tetrahydrodipicolinate + NADPH + H+ (R04199, EC 1.17.1.8). Catalysed by 4-hydroxy-tetrahydrodipicolinate reductase: dapB.

[Other genes on the map]
- IU367_08280: aspartate-semialdehyde dehydrogenase [K00133; EC 1.2.1.11]
- asd (IU367_09555): aspartate-semialdehyde dehydrogenase [K00133; EC 1.2.1.11]

Name of this pathway: Monobactam biosynthesis - Aeromonas bestiarum
KEGG pathway abes00261
Class: Metabolism > Biosynthesis of other secondary metabolites
